Nitrotoluene degradation - Mycobacterium shottsii
KEGG pathway msho00633
Organism: Mycobacterium shottsii (Prokaryotes > Bacteria > Actinomycetota > Mycobacterium)
Projected from a reference pathway through KEGG orthologs, so not all of it need apply to this organism.
Class: Metabolism > Xenobiotics biodegradation and metabolism

Reactions
- 2,4-Diamino-6-nitrotoluene <=> 2,4-Diamino-6-hydroxylaminotoluene (R08034, EC 1.12.99.6). Catalysed by hydrogenase large subunit: MSHO_53380; hydrogenase small subunit: MSHO_53370.
- 2,4-Diamino-6-nitrotoluene => 4-Acetamido-2-amino-6-nitrotoluene. 2,4-Diamino-6-nitrotoluene + Acetyl-CoA <=> 4-Acetamido-2-amino-6-nitrotoluene + CoA (R08036, EC 2.3.1.5). Catalysed by arylamine N-acetyltransferase: nat (MSHO_05370).

Compounds on the reference map, across all species
4-Cresol; (S)-Methylmalonate semialdehyde; 2,4-Dinitrotoluene; 2,4-Diaminotoluene; Trinitrotoluene; 4-Hydroxylamino-2,6-dinitrotoluene; 2-Hydroxylamino-4,6-dinitrotoluene; 4-Amino-2,6-dinitrotoluene; 2-Amino-4,6-dinitrotoluene; 2,4-Diamino-6-nitrotoluene; 2,6-Diamino-4-nitrotoluene; 2-Amino-4-nitrotoluene; 2,4-Diamino-6-hydroxylaminotoluene; 2,4,6-Triaminotoluene; 2,4,6-Trihydroxytoluene; 2,4-Dihydroxylamino-6-nitrotoluene; 4-Amino-2-hydroxylamino-6-nitrotoluene; 4,4',6,6'-Tetranitro-2,2'-azoxytoluene; 2,4',6,6'-Tetranitro-2',4-azoxytoluene; 2,2',6,6'-Tetranitro-4,4'-azoxytoluene; 2-Amino-5-hydroxyl-4-hydroxylamino-6-nitrotoluene; 4-Acetamido-2-amino-6-nitrotoluene; 4-Methyl-5-nitrocatechol; 2-Hydroxy-5-methylquinone; 2,4,5-Trihydroxytoluene; cis,cis-2,4-Dihydroxy-5-methyl-6-oxo-2,4-hexadienoate; 4-Amino-2-nitrotoluene

Related pathways
- Valine, leucine and isoleucine degradation; Toluene degradation
